Histidine metabolism in Mus musculus
Subsystem of 10090 (GEMsforTrophicLevels), a genome-scale metabolic model of Mus musculus. It holds 20 reactions and 59 genes.

- acetylcarnosine + CoA + H+ <-> acetyl-CoA + carnosine in the cytosol. HMR_4426 (EC 2.3.1.88), encoded by Naa20 or Naa60 or Naa10 or Naa30 or Naa15. PMID 9916263, 11390029, 1127438.
- acetyl-CoA + S-[2-carboxy-1-(1H-imidazol-4-yl)ethyl]-L-cysteine -> CoA + H+ + N-acetyl-S-[2-carboxy-1-(1H-imidazol-4-yl)ethyl]-L-cysteine in the cytosol. HMR_5338 (EC 2.3.1.199), encoded by Elovl1 or Elovl2 or Elovl7 or Elovl4 or Elovl5 or Elovl3 or Elovl6. PMID 8898873, 11669511.
- H2O + N-acetyl-S-[2-carboxy-1-(1H-imidazol-4-yl)ethyl]-L-cysteine <-> acetate + S-[2-carboxy-1-(1H-imidazol-4-yl)ethyl]-L-cysteine in the cytosol. HMR_5339 (EC 3.5.1.-), encoded by Sirt2 or Sirt1 or Ntaq1 or Ntan1 or Acy3 or Sirt7 or Sirt3 or Naaa or Acer3 or Sirt6 or Macrod1 or Oard1 or Sirt5 or Macrod2. PMID 11669511, 8898873.
- 2 H2O + S-[2-carboxy-1-(1H-imidazol-4-yl)ethyl]glutathione <-> glutamate + glycine + S-[2-carboxy-1-(1H-imidazol-4-yl)ethyl]-L-cysteine in the cytosol. HMR_5336 (EC 3.5.1.-), encoded by Sirt2 or Sirt1 or Ntaq1 or Ntan1 or Acy3 or Sirt7 or Sirt3 or Naaa or Acer3 or Sirt6 or Macrod1 or Oard1 or Sirt5 or Macrod2.
- 5-formiminotetrahydrofolate + glutamate <-> H+ + N-formimino-L-glutamate + THF in the cytosol. HMR_4658 (EC 2.1.2.5), encoded by Ftcd. PMID 10773664, 13672973, 14697341, 15272307, 7050870, 9677387.
- H2O + S-[2-carboxy-1-(1H-imidazol-4-yl)ethyl]-L-cysteine -> NH4+ + S-[2-carboxy-1-(1H-imidazol-4-yl)ethyl]-3-thiolactate in the cytosol. HMR_5340 (EC 3.5.1.-), encoded by Sirt2 or Sirt1 or Ntaq1 or Ntan1 or Acy3 or Sirt7 or Sirt3 or Naaa or Acer3 or Sirt6 or Macrod1 or Oard1 or Sirt5 or Macrod2. PMID 11669511.
- H2O + imidazole-4-acetaldehyde + NAD+ -> 2 H+ + imidazole-4-acetate + NADH in the mitochondria. HMR_8786 (EC 1.2.1.4, 1.2.1.5), encoded by Aldh2 or Aldh1b1 or Aldh7a1.
- 4-aminobutyrate + ATP + histidine -> AMP + H+ + homocarnosine + PPi in the cytosol. Formation of homocarnosine (EC 6.3.2.11), encoded by Carns1. PMID 448355, 487087.
- H2O + homocarnosine -> 4-aminobutyrate + histidine in the cytosol. Hydrolysis of homocarnosine (EC 3.4.13.18, 3.4.13.20), encoded by Cndp2 or Cndp1. PMID 2334521, 4026801.
- H+ + histidine -> CO2 + histamine in the cytosol. HMR_4428 (EC 4.1.1.22, 4.1.1.28), encoded by Ddc or Hdc. PMID 11513473, 6778871.
- histamine + SAM -> H+ + N-methylhistamine + SAH in the cytosol. HMR_4429 (EC 2.1.1.8), encoded by Hnmt.
- H2O + N-methylhistamine + O2 -> H+ + H2O2 + methylimidazole-acetaldehyde + NH3 in the cytosol. HMR_4430 (EC 1.4.3.4), encoded by Aoc3 or Maoa or Aoc1 or Aoc1l2 or Aoc1l3 or Maob or Aoc1l1 or Aoc2.
- H2O + methylimidazole-acetaldehyde + NAD+ -> 2 H+ + methylimidazoleacetic acid + NADH in the cytosol. HMR_4431 (EC 1.2.1.5), encoded by Aldh1a3 or Aldh3a1 or Aldh3b1 or Aldh3b3 or Aldh3b2.
- H2O + histamine + O2 -> H+ + H2O2 + imidazole-4-acetaldehyde + NH3 in the cytosol. HMR_8783 (EC 1.4.3.6, 1.4.3.21, 1.4.3.22), encoded by Aoc3 or Aoc1 or Aoc1l2 or Aoc1l3 or Aoc1l1 or Aoc2.
- H2O + imidazole-4-acetaldehyde + NAD+ -> 2 H+ + imidazole-4-acetate + NADH in the cytosol. HMR_8784 (EC 1.2.1.3), encoded by Aldh3a2 or Aldh9a1 or Aldh2 or Aldh1b1 or Aldh7a1.
- histidine -> H+ + NH3 + urocanate in the cytosol. HMR_4437 (EC 4.3.1.3), encoded by Hal. PMID 9432011.
- H2O + urocanate -> 4-imidazolone-5-propanoate in the cytosol. HMR_4712 (EC 4.2.1.49), encoded by Uroc1. PMID 14702039.
- 4-imidazolone-5-propanoate + H2O -> H+ + N-formimino-L-glutamate in the cytosol. HMR_4660 (EC 3.5.2.7), encoded by Amdhd1. PMID 13739526, 13914653.
- GSH + urocanate <-> S-[2-carboxy-1-(1H-imidazol-4-yl)ethyl]glutathione in the cytosol. HMR_5337 (EC 2.5.1.-), encoded by Dhdds or Tyw2 or Arid4b or Cox10 or Ubiad1. PMID 11669511.
- histidine + SAM <-> H+ + SAH + 3-Methylhistidine in the cytosol. Formation of Methyl-Histidine (EC 2.1.1.-), no gene assigned. PMID 21962087.